Pyrimidine metabolism - Methanocaldococcus fervens
KEGG pathway mfe00240
Organism: Methanocaldococcus fervens (Prokaryotes > Archaea > Methanobacteriota > Methanocaldococcus)
Projected from a reference pathway through KEGG orthologs, so not all of it need apply to this organism.
Class: Metabolism > Nucleotide metabolism

De novo pyrimidine biosynthesis, glutamine (+ PRPP) => UMP (module M00051, complete in this genome)
(1) L-Glutamine => Carbamoyl phosphate. 2 ATP + L-Glutamine + HCO3- + H2O <=> 2 ADP + Orthophosphate + L-Glutamate + Carbamoyl phosphate (R00575, EC 6.3.5.5). Catalysed by carbamoyl-phosphate synthase large subunit: Mefer_0005, Mefer_0006; carbamoyl-phosphate synthase small subunit: Mefer_0635.
(2) Carbamoyl phosphate => N-Carbamoyl-L-aspartate. Carbamoyl phosphate + L-Aspartate <=> Orthophosphate + N-Carbamoyl-L-aspartate (R01397, EC 2.1.3.2). Catalysed by aspartate carbamoyltransferase catalytic subunit: Mefer_0759; aspartate carbamoyltransferase regulatory subunit: Mefer_0081.
(3) N-Carbamoyl-L-aspartate <=> (S)-Dihydroorotate. (S)-Dihydroorotate + H2O <=> N-Carbamoyl-L-aspartate (R01993, EC 3.5.2.3). Catalysed by dihydroorotase: Mefer_1151.
(4) (S)-Dihydroorotate <=> Orotate. (S)-Dihydroorotate + NAD+ <=> Orotate + H+ + NADH (R01869, EC 1.3.1.14). Catalysed by dihydroorotate dehydrogenase electron transfer subunit: Mefer_1011; dihydroorotate dehydrogenase (NAD+) catalytic subunit: Mefer_0665.
(5) Orotate + 5-Phospho-alpha-D-ribose 1-diphosphate <=> Orotidine 5'-phosphate. Orotidine 5'-phosphate + Diphosphate <=> Orotate + 5-Phospho-alpha-D-ribose 1-diphosphate (R01870, EC 2.4.2.10). Catalysed by orotate phosphoribosyltransferase: Mefer_0307.
(6) Orotidine 5'-phosphate => UMP. Orotidine 5'-phosphate <=> UMP + CO2 (R00965, EC 4.1.1.23). Catalysed by orotidine-5'-phosphate decarboxylase: Mefer_0105.

Pyrimidine ribonucleotide biosynthesis, UMP => UDP/UTP,CDP/CTP (module M00052, complete in this genome)
(1) UMP <=> UDP. ATP + UMP <=> ADP + UDP (R00158, EC 2.7.4.22). Catalysed by uridylate kinase: Mefer_0034.
(2) UDP <=> UTP. ATP + UDP <=> ADP + UTP (R00156, EC 2.7.4.6). Catalysed by nucleoside-diphosphate kinase: Mefer_0026.
(3) UTP => CTP. ATP + UTP + Ammonia <=> ADP + Orthophosphate + CTP (R00571, EC 6.3.4.2). Catalysed by CTP synthase: Mefer_0152. Alternatively: ATP + UTP + L-Glutamine + H2O <=> ADP + Orthophosphate + CTP + L-Glutamate (R00573, EC 6.3.4.2). Catalysed by CTP synthase: Mefer_0152.
(4) CTP <=> CDP. ATP + CDP <=> ADP + CTP (R00570, EC 2.7.4.6). Catalysed by nucleoside-diphosphate kinase: Mefer_0026.

Pyrimidine deoxyribonucleotide biosynthesis, UDP => dTTP (module M00938, partly present)
(1) UDP => dUDP. Reaction R02018. No gene is listed for this step.
(2) dUDP <=> dUTP. ATP + dUDP <=> ADP + dUTP (R02331, EC 2.7.4.6). Catalysed by nucleoside-diphosphate kinase: Mefer_0026.
(3) dUTP => dUMP. dUTP + H2O <=> dUMP + Diphosphate (R02100, EC 3.6.1.23). Catalysed by dUTP diphosphatase: Mefer_0781.
(4) dUMP => dTMP. dUMP + 5,10-Methylenetetrahydrofolate <=> Dihydrofolate + dTMP (R02101, EC 2.1.1.45). Catalysed by thymidylate synthase: Mefer_0421.
(5) dTMP => dTDP. ATP + dTMP <=> ADP + dTDP (R02094, EC 2.7.4.9). Catalysed by dTMP kinase: Mefer_0667.
(6) dTDP <=> dTTP. ATP + dTDP <=> ADP + dTTP (R02093, EC 2.7.4.6). Catalysed by nucleoside-diphosphate kinase: Mefer_0026.

Further reactions
* UMP => Uridine. UMP + H2O <=> Uridine + Orthophosphate (R00963, EC 3.1.3.5). Catalysed by 5'/3'-nucleotidase: Mefer_0802.
* UMP => Uracil. UMP + Orthophosphate <=> Uracil + D-Ribose 1,5-bisphosphate (R10838, EC 2.4.2.57). Catalysed by AMP phosphorylase: Mefer_1403.
* dUMP => dUDP. ATP + dUMP <=> ADP + dUDP (R02098, EC 2.7.4.9). Catalysed by dTMP kinase: Mefer_0667.
* dUMP => Deoxyuridine. dUMP + H2O <=> Deoxyuridine + Orthophosphate (R02102, EC 3.1.3.5). Catalysed by 5'/3'-nucleotidase: Mefer_0802.
* dTMP => Thymidine. dTMP + H2O <=> Thymidine + Orthophosphate (R01569, EC 3.1.3.5). Catalysed by 5'/3'-nucleotidase: Mefer_0802.
* UTP => dUTP. UTP + Formate <=> dUTP + CO2 + H2O (R11635, EC 1.1.98.6). Catalysed by ribonucleoside-triphosphate reductase (formate): Mefer_0922.
* Cytidine => CMP. ATP + Cytidine <=> ADP + CMP (R00513, EC 2.7.1.213). Catalysed by nucleoside kinase: Mefer_1313.
* CMP => Cytidine. CMP + H2O <=> Cytidine + Orthophosphate (R00511, EC 3.1.3.5). Catalysed by 5'/3'-nucleotidase: Mefer_0802.
* CMP <=> CDP. ATP + CMP <=> ADP + CDP (R00512, EC 2.7.4.25). Catalysed by CMP/dCMP kinase: Mefer_0948.
* CMP => Cytosine. CMP + Orthophosphate <=> Cytosine + D-Ribose 1,5-bisphosphate (R10837, EC 2.4.2.57). Catalysed by AMP phosphorylase: Mefer_1403.
* dCDP <=> dCTP. ATP + dCDP <=> ADP + dCTP (R02326, EC 2.7.4.6). Catalysed by nucleoside-diphosphate kinase: Mefer_0026.
* dCMP => Deoxycytidine. dCMP + H2O <=> Deoxycytidine + Orthophosphate (R01664, EC 3.1.3.5). Catalysed by 5'/3'-nucleotidase: Mefer_0802.
* dCMP <=> dCDP. ATP + dCMP <=> ADP + dCDP (R01665, EC 2.7.4.25). Catalysed by CMP/dCMP kinase: Mefer_0948.
* 2'-Deoxy-5-hydroxymethylcytidine-5'-diphosphate => 2'-Deoxy-5-hydroxymethylcytidine-5'-triphosphate. 2'-Deoxy-5-hydroxymethylcytidine-5'-diphosphate + ATP <=> 2'-Deoxy-5-hydroxymethylcytidine-5'-triphosphate + ADP (R00139, EC 2.7.4.6). Catalysed by nucleoside-diphosphate kinase: Mefer_0026.
* dCTP => dUMP. dCTP + 2 H2O <=> dUMP + Diphosphate + Ammonia (R07307, EC 3.5.4.30). Catalysed by dCTP deaminase (dUMP-forming): Mefer_1292.
* CTP => dCTP. CTP + Formate <=> dCTP + CO2 + H2O (R11636, EC 1.1.98.6). Catalysed by ribonucleoside-triphosphate reductase (formate): Mefer_0922.
* 3'-UMP => Uridine. 3'-UMP + H2O <=> Uridine + Orthophosphate (R01877, EC 3.1.3.6). Catalysed by 5'/3'-nucleotidase: Mefer_0802.
* 3'-CMP => Cytidine. 3'-CMP + H2O <=> Cytidine + Orthophosphate (R02370, EC 3.1.3.6). Catalysed by 5'/3'-nucleotidase: Mefer_0802.

Compounds on the reference map, across all species
UDP; DNA; RNA; CMP; CTP; L-Glutamine; UTP; Urea; beta-Alanine; UMP; Uracil; CDP; 5-Phospho-alpha-D-ribose 1-diphosphate; Carbamoyl phosphate; Thymine; Thymidine; 3-Oxopropanoate; dCMP; Orotate; Uridine; (S)-Dihydroorotate; dTDP; dTMP; dUMP; Cytosine; Malonate; 5,6-Dihydrouracil; N-Carbamoyl-L-aspartate; dCTP; dTTP; dUTP; Cytidine; Deoxyuridine; 2-Deoxy-D-ribose 1-phosphate; dCDP; Barbiturate; Deoxycytidine; 3',5'-Cyclic CMP; 3-Hydroxypropanoate; Orotidine 5'-phosphate; Pseudouridine 5'-phosphate; (R)-3-Amino-2-methylpropanoate; dUDP; 3'-UMP; Carbamate; Pseudouridine; Methylmalonate; 2',3'-Cyclic CMP; 2',3'-Cyclic UMP; 5-Methylcytosine; 3-Ureidopropionate; 5-Hydroxymethyldeoxycytidylate; 5-Methylbarbiturate; 3'-CMP; P1,P4-Bis(5'-uridyl) tetraphosphate; 2'-Deoxy-5-hydroxymethylcytidine-5'-diphosphate; 2'-Deoxy-5-hydroxymethylcytidine-5'-triphosphate; 3-Oxo-3-ureidopropanoate; (Z)-3-Ureidoacrylate peracid; (Z)-3-Peroxyaminoacrylate; Aminoacrylate; Ureidoacrylate; 3-Oxo-3-ureidoisobutyrate; (R)-5,6-Dihydrothymine; (R)-3-Ureidoisobutyrate; 3',5'-Cyclic UMP

Modules complete in this genome
* De novo pyrimidine biosynthesis, glutamine (+ PRPP) => UMP (M00051)
* Pyrimidine ribonucleotide biosynthesis, UMP => UDP/UTP,CDP/CTP (M00052)
* Pentose bisphosphate pathway (nucleoside degradation), archaea, nucleoside/NMP => 3-PGA/glycerone phosphate (M00968)

Related pathways
* Pentose phosphate pathway; Arginine biosynthesis; Alanine, aspartate and glutamate metabolism; Valine, leucine and isoleucine degradation; beta-Alanine metabolism
